Coenzyme F0 biosynthesis in Novosphingobium fluoreni

Class: Cofactor biosynthesis. Proteins placed by automatic annotation (unreviewed entries).

Member: 5-amino-6-(D-ribitylamino)uracil--L-tyrosine 4-hydroxyphenyl transferase (EC 2.5.1.147); 7,8-didemethyl-8-hydroxy-5-deazariboflavin synthase (EC 4.3.1.32). Genes: GGR39_003330 (A0A7W6C4Q3)
  5-amino-6-(D-ribitylamino)uracil + L-tyrosine + S-adenosyl-L-methionine = 5-amino-5-(4-hydroxybenzyl)-6-(D-ribitylimino)-5,6-dihydrouracil + 2-iminoacetate + 5'-deoxyadenosine + L-methionine + H(+) [RHEA:55200]
  5-amino-5-(4-hydroxybenzyl)-6-(D-ribitylimino)-5,6-dihydrouracil + S-adenosyl-L-methionine = 7,8-didemethyl-8-hydroxy-5-deazariboflavin + 5'-deoxyadenosine + L-methionine + NH4(+) + H(+) [RHEA:55204]
